Central Metabolism in Eubacterium uniforme ATCC 35992
Subsystem of EMBL GEMs Eubacterium uniforme ATCC 35992, a genome-scale metabolic model of Eubacterium uniforme ATCC 35992. It holds 3 reactions and 2 genes.
The model file names no subsystems; reactions are grouped by the subsystem or pathway that their identifiers have in BiGG, VMH, KEGG or MetaCyc, so a group may be only a fragment of its pathway.

1. Isobutyryl-CoA mutase (IBTMr), EC 5.4.99.13
   Butanoyl-CoA <-> Isobutyryl-CoA  (cytosol)

2. Inositol 2-dehydrogenase (INS2D), EC 1.1.1.18
   Myo-Inositol + NAD+ -> H+ + NADH + 2-Inosose  (cytosol)
   Genes: WP_078765383.1

3. Pyruvate,phosphate dikinase. (PPDK), EC 2.7.9.1
   ATP + Phosphate + Pyruvate -> AMP + H+ + Phosphoenolpyruvate + Diphosphate  (cytosol)
   Genes: WP_078765903.1